Pathway: Tyrosine metabolism - Pelagibacterium flavum
KEGG pathway pem00350
Organism: Pelagibacterium flavum (Prokaryotes > Bacteria > Alphaproteobacteria > Pelagibacterium)
Projected from a reference pathway through KEGG orthologs, so not all of it need apply to this organism.
Class: Metabolism > Amino acid metabolism

## Reactions
L-Tyrosine <=> 3-(4-Hydroxyphenyl)pyruvate. L-Tyrosine + 2-Oxoglutarate <=> 3-(4-Hydroxyphenyl)pyruvate + L-Glutamate (R00734, EC 2.6.1.1, 2.6.1.9). Catalysed by aspartate aminotransferase: OF122_06260, OF122_18335; aspartate aminotransferase: OF122_16230; histidinol-phosphate aminotransferase: OF122_02520, hisC (OF122_03085).
4-Fumarylacetoacetate => Acetoacetate + Fumarate. Acetoacetate + Fumarate <=> 4-Fumarylacetoacetate + H2O (R01364, EC 3.7.1.2). Catalysed by fumarylacetoacetate (FAA) hydrolase: OF122_14470.
3-Fumarylpyruvate => Pyruvate + Fumarate. 3-Fumarylpyruvate + H2O <=> Fumarate + Pyruvate (R01085, EC 3.7.1.20). Catalysed by fumarylpyruvate hydrolase: OF122_00725.
4-Hydroxyphenylacetate => 3,4-Dihydroxyphenylacetate. 4-Hydroxyphenylacetate + Oxygen + NADH + H+ <=> 3,4-Dihydroxyphenylacetate + NAD+ + H2O (R02698, EC 1.14.14.9). Catalysed by 4-hydroxyphenylacetate 3-monooxygenase: OF122_01845.
Succinate semialdehyde => Succinate. Succinate semialdehyde + NAD+ + H2O <=> Succinate + NADH + H+ (R00713, EC 1.2.1.16). Catalysed by succinate-semialdehyde dehydrogenase / glutarate-semialdehyde dehydrogenase: OF122_01455, OF122_03785, OF122_12200.
Succinate semialdehyde => Succinate. Succinate semialdehyde + NADP+ + H2O <=> Succinate + NADPH + H+ (R00714, EC 1.2.1.16, 1.2.1.79). Catalysed by succinate-semialdehyde dehydrogenase / glutarate-semialdehyde dehydrogenase: OF122_01455, OF122_03785, OF122_12200.
3-Hydroxyphenylacetate => 3,4-Dihydroxyphenylacetate. 3-Hydroxyphenylacetate + Oxygen + NADH + H+ <=> 3,4-Dihydroxyphenylacetate + NAD+ + H2O (R03299, EC 1.14.14.9). Catalysed by 4-hydroxyphenylacetate 3-monooxygenase: OF122_01845.
3,4-Dihydroxyphenylethyleneglycol <=> 3,4-Dihydroxymandelaldehyde. 3,4-Dihydroxyphenylethyleneglycol + NAD+ <=> 3,4-Dihydroxymandelaldehyde + NADH + H+ (R04880, EC 1.1.1.1). Catalysed by S-(hydroxymethyl)glutathione dehydrogenase / alcohol dehydrogenase: OF122_08910.
